Pathway: Ribosome biogenesis in eukaryotes - Blastococcus saxobsidens
KEGG pathway bsd03008
Organism: Blastococcus saxobsidens (Prokaryotes > Bacteria > Actinomycetota > Blastococcus)
Derived from the reference map by orthology, which does not show that the pathway is active here.
Class: Genetic Information Processing > Translation

Ribosomes are the cellular factories responsible for making proteins. In eukaryotes, ribosome biogenesis involves the production and correct assembly of four rRNAs and about 80 ribosomal proteins. It requires hundreds of factors not present in the mature particle. In the absence of these proteins, ribosome biogenesis is stalled and cell growth is terminated even under optimal growth conditions. The primary pre-rRNA transcript is assembled into the 90S pre-ribosome, which contains both 40S and 60S assembly factors. Within this complex, the pre-rRNA is cleaved. pre-60S ribosomes are subjected to several sequential processing steps in the nucleoplasm involving numerous assembly intermediates before it is exported to the cytoplasm and matured into the 60S ribosomal subunit. The pre-40S ribosome is matured to the small ribosomal subunit in the cytoplasm by cleavage.

Genes:
rnc (BLASA_3808): Ribonuclease 3 [K03685; EC 3.1.26.3]
orn (BLASA_1272): Oligoribonuclease [K13288; EC 3.1.-.-]
